L-proline biosynthesis in Albimonas pacifica

Class: Amino-acid biosynthesis. Proteins placed by automatic annotation (unreviewed entries).

Sub-pathway: L-glutamate 5-semialdehyde from L-glutamate
Step 1 of 2: glutamate 5-kinase (EC 2.7.2.11). Genes: proB (SAMN05216258_11622, A0A1I3PB07)
  L-glutamate + ATP = L-glutamyl 5-phosphate + ADP [RHEA:14877]
Step 2 of 2: glutamate-5-semialdehyde dehydrogenase (EC 1.2.1.41). Genes: proA (SAMN05216258_11623, A0A1I3PB78)
  L-glutamate 5-semialdehyde + phosphate + NADP(+) = L-glutamyl 5-phosphate + NADPH + H(+) [RHEA:19541]

Sub-pathway: L-proline from L-glutamate 5-semialdehyde
Step 1 of 1: pyrroline-5-carboxylate reductase (EC 1.5.1.2). Genes: proC (SAMN05216258_11099, A0A1I3LMF2)
  L-proline + NAD(+) = (S)-1-pyrroline-5-carboxylate + NADH + 2 H(+) [RHEA:14105]
  L-proline + NADP(+) = (S)-1-pyrroline-5-carboxylate + NADPH + 2 H(+) [RHEA:14109]
